One subsystem of EMBL GEMs Aliiroseovarius crassostreae CV919 312, a genome-scale metabolic model of Aliiroseovarius crassostreae CV919 312: 110 reactions and 55 genes.
The model file names no subsystems; reactions are grouped by the subsystem or pathway that their identifiers have in BiGG, VMH, KEGG or MetaCyc, so a group may be only a fragment of its pathway.

1. 1,2 diacylglycerol transport via flipping (periplasm to cytoplasm, n-C12:0)
   1,2-Diacyl-sn-glycerol (didodecanoyl, n-C12:0) [periplasm] => 1,2-Diacyl-sn-glycerol (didodecanoyl, n-C12:0) [cytosol]

2. 1,2 diacylglycerol transport via flipping (periplasm to cytoplasm, n-C14:1)
   1,2-Diacyl-sn-glycerol (ditetradec-7-enoyl, n-C14:1) [periplasm] => 1,2-Diacyl-sn-glycerol (ditetradec-7-enoyl, n-C14:1) [cytosol]

3. 1,2 diacylglycerol transport via flipping (periplasm to cytoplasm, n-C18:1)
   1,2-Diacyl-sn-glycerol (dioctadec-11-enoyl, n-C18:1) [periplasm] => 1,2-Diacyl-sn-glycerol (dioctadec-11-enoyl, n-C18:1) [cytosol]

4. 2-Acyl-sn-glycero-3-phosphatidate (n-C16:1) transporter via facilitated diffusion (periplasm)
   2-hexadec-9-enoyl-sn-glycerol 3-phosphate [periplasm] => 2-hexadec-9-enoyl-sn-glycerol 3-phosphate [cytosol]

5. 2-Acyl-sn-glycero-3-phosphatidate (n-C18:0) transporter via facilitated diffusion (periplasm)
   2-octadecanoyl-sn-glycerol 3-phosphate [periplasm] => 2-octadecanoyl-sn-glycerol 3-phosphate [cytosol]

6. 2-Acyl-sn-glycero-3-phosphatidate (n-C18:1) transporter via facilitated diffusion (periplasm)
   2-octadec-11-enoyl-sn-glycerol 3-phosphate [periplasm] => 2-octadec-11-enoyl-sn-glycerol 3-phosphate [cytosol]

7. 2-Acyl-sn-glycero-3-phosphoethanolamine (n-C12:0) transporter via facilitated diffusion (periplasm)
   2-Acyl-sn-glycero-3-phosphoethanolamine (n-C12:0) [periplasm] => 2-Acyl-sn-glycero-3-phosphoethanolamine (n-C12:0) [cytosol]

8. 2-Acyl-sn-glycero-3-phosphoethanolamine (n-C14:0) transporter via facilitated diffusion (periplasm)
   2-Acyl-sn-glycero-3-phosphoethanolamine (n-C14:0) [periplasm] => 2-Acyl-sn-glycero-3-phosphoethanolamine (n-C14:0) [cytosol]

9. 2-Acyl-sn-glycero-3-phosphoethanolamine (n-C14:1) transporter via facilitated diffusion (periplasm)
   2-Acyl-sn-glycero-3-phosphoethanolamine (n-C14:1) [periplasm] => 2-Acyl-sn-glycero-3-phosphoethanolamine (n-C14:1) [cytosol]

10. 2-Acyl-sn-glycero-3-phosphoethanolamine (n-C16:1) transporter via facilitated diffusion (periplasm)
   2-Acyl-sn-glycero-3-phosphoethanolamine (n-C16:1) [periplasm] => 2-Acyl-sn-glycero-3-phosphoethanolamine (n-C16:1) [cytosol]

11. 2-Acyl-sn-glycero-3-phosphoethanolamine (n-C18:0) transporter via facilitated diffusion (periplasm)
   2-Acyl-sn-glycero-3-phosphoethanolamine (n-C18:0) [periplasm] => 2-Acyl-sn-glycero-3-phosphoethanolamine (n-C18:0) [cytosol]

12. 2-Acyl-sn-glycero-3-phosphoethanolamine (n-C18:1) transporter via facilitated diffusion (periplasm)
   2-Acyl-sn-glycero-3-phosphoethanolamine (n-C18:1) [periplasm] => 2-Acyl-sn-glycero-3-phosphoethanolamine (n-C18:1) [cytosol]

13. 2-Acyl-sn-glycero-3-phosphoglycerol (n-C12:0) transporter via facilitated diffusion (periplasm)
   2-Acyl-sn-glycero-3-phosphoglycerol (n-C12:0) [periplasm] => 2-Acyl-sn-glycero-3-phosphoglycerol (n-C12:0) [cytosol]

14. 2-Acyl-sn-glycero-3-phosphoglycerol (n-C14:1) transporter via facilitated diffusion (periplasm)
   2-Acyl-sn-glycero-3-phosphoglycerol (n-C14:1) [periplasm] => 2-Acyl-sn-glycero-3-phosphoglycerol (n-C14:1) [cytosol]

15. H+/Isovalerate symport (periplasm)
   H+ [periplasm] + 3-Methylbutanoic acid [periplasm] => H+ [cytosol] + 3-Methylbutanoic acid [cytosol]
   Genes: WP_055192855.1

16. Na+/Isovalerate symport (periplasm)
   Sodium [periplasm] + 3-Methylbutanoic acid [periplasm] => Sodium [cytosol] + 3-Methylbutanoic acid [cytosol]
   Genes: WP_055192855.1

17. 3OXOADPt LPAREN pp RPAREN
   H+ [periplasm] + 3-Oxoadipate [periplasm] <=> H+ [cytosol] + 3-Oxoadipate [cytosol]

18. 4-hydroxybenzoaldehyde transport in via proton symport  (periplasm)
   H+ [periplasm] + 4-Hydroxybenzaldehyde [periplasm] => H+ [cytosol] + 4-Hydroxybenzaldehyde [cytosol]

19. 4 hydroxyphenylacetate transport in via proton symport periplasm
   H+ [periplasm] + 4-Hydroxyphenylacetate [periplasm] => H+ [cytosol] + 4-Hydroxyphenylacetate [cytosol]
   Genes: WP_055192886.1

20. Acetate reversible transport via proton symport (periplasm)
   Acetate [periplasm] + H+ [periplasm] <=> Acetate [cytosol] + H+ [cytosol]
   Genes: WP_055192855.1

21. Na+/Acetate symport (periplasm)
   Acetate [periplasm] + Sodium [periplasm] <=> Acetate [cytosol] + Sodium [cytosol]
   Genes: WP_055192855.1

22. D-alanyl-D-alanine (DalaDala) transport via ABC system (periplasm)
   ATP [cytosol] + H2O [cytosol] + D-Alanyl-D-alanine [periplasm] => ADP [cytosol] + D-Alanyl-D-alanine [cytosol] + H+ [cytosol] + Phosphate [cytosol]
   Genes: (K3J57_RS11630 and WP_055192796.1 and WP_055192797.1 and K3J57_RS12790 and WP_055192800.1) or (WP_055192796.1 and WP_055192797.1 and K3J57_RS12790 and K3J57_RS12795 and WP_055192800.1)

23. Arsenite transporter via sodium antiport (periplasm)
   Arsenite [cytosol] + Sodium [periplasm] => Sodium [cytosol] + Arsenite [periplasm]
   Genes: WP_055192818.1

24. L-aspartate transport via ABC system (periplasm), EC 3.6.3.21
   ATP [cytosol] + H2O [cytosol] + L-Aspartate [periplasm] => ADP [cytosol] + L-Aspartate [cytosol] + H+ [cytosol] + Phosphate [cytosol]
   Genes: WP_055187978.1 and K3J57_RS01470 and WP_055191079.1 and WP_074963721.1

25. Butanol transport via proton symport (periplasm)
   H+ [periplasm] + Butanol [periplasm] <=> H+ [cytosol] + Butanol [cytosol]

26. Butyrate transport via proton symport, reversible (periplasm)
   Butyrate (n-C4:0) [periplasm] + H+ [periplasm] <=> Butyrate (n-C4:0) [cytosol] + H+ [cytosol]
   Genes: WP_055192855.1

27. Butyrate transport via sodium symport (periplasm)
   Butyrate (n-C4:0) [periplasm] + Sodium [periplasm] => Butyrate (n-C4:0) [cytosol] + Sodium [cytosol]
   Genes: WP_055192855.1

28. Benzaldehyde transport in via proton symport (periplasm)
   H+ [periplasm] + Benzaldehyde [periplasm] => H+ [cytosol] + Benzaldehyde [cytosol]

29. L-Cysteinylglycine (Cys-Gly) transport via ABC system (periplasm)
   ATP [cytosol] + H2O [cytosol] + Cys-Gly [periplasm] => ADP [cytosol] + Cys-Gly [cytosol] + H+ [cytosol] + Phosphate [cytosol]
   Genes: (K3J57_RS11630 and WP_055192796.1 and WP_055192797.1 and K3J57_RS12790 and WP_055192800.1) or (WP_055192796.1 and WP_055192797.1 and K3J57_RS12790 and K3J57_RS12795 and WP_055192800.1)

30. CO2 transporter via diffusion (periplasm)
   CO2 [periplasm] <=> CO2 [cytosol]
   Genes: none (spontaneous)

31. P-cresol transport out via proton antiport (periplasm)
   P-Cresol [cytosol] + H+ [periplasm] => H+ [cytosol] + P-Cresol [periplasm]

32. L-cysteine export via facilitated transport
   L-Cysteine [cytosol] => L-Cysteine [periplasm]
   Genes: WP_055188160.1 or WP_055190010.1

33. D-alanine transport in via proton symport (periplasm)
   D-Alanine [periplasm] + H+ [periplasm] => D-Alanine [cytosol] + H+ [cytosol]

34. Ethanol reversible transport via diffusion (periplasm)
   Ethanol [periplasm] <=> Ethanol [cytosol]
   Genes: none (spontaneous)

35. Fatty-acid--CoA ligase (isobutanoate transport via vectoral Co-A coupling)
   ATP [cytosol] + CoA [cytosol] + H+ [periplasm] + Isobutyrate [periplasm] => AMP [cytosol] + H+ [cytosol] + Diphosphate [cytosol] + Isobutyryl-CoA [cytosol]

36. Enterochelin transport2 via ABC system periplasm
   ATP [cytosol] + Enterochelin [cytosol] + H2O [cytosol] => ADP [cytosol] + H+ [cytosol] + Phosphate [cytosol] + Enterochelin [periplasm]
   Genes: WP_082392523.1

37. Formamide transport
   Formamide [cytosol] <=> Formamide [periplasm]

38. D-glucuronate transport via proton symport, reversible (periplasm)
   D-Glucuronate [periplasm] + H+ [periplasm] <=> D-Glucuronate [cytosol] + H+ [cytosol]

39. L-glutamate transport via ABC system (periplasm), EC 3.6.3.21
   ATP [cytosol] + H2O [cytosol] + L-Glutamate [periplasm] => ADP [cytosol] + L-Glutamate [cytosol] + H+ [cytosol] + Phosphate [cytosol]
   Genes: WP_055187978.1 and K3J57_RS01470 and WP_055191079.1 and WP_074963721.1

40. Glycine betaine transport via ABC system (periplasm)
   ATP [cytosol] + H2O [cytosol] + Glycine betaine [periplasm] => ADP [cytosol] + Glycine betaine [cytosol] + H+ [cytosol] + Phosphate [cytosol]
   Genes: WP_055188660.1 and WP_055188662.1 and WP_055188667.1

41. Glycerol-3-phosphate : phosphate antiporter (periplasm)
   Phosphate [cytosol] + Glycerol 3-phosphate [periplasm] => Glycerol 3-phosphate [cytosol] + Phosphate [periplasm]

42. Glycerol transport via channel (periplasm)
   Glycerol [cytosol] <=> Glycerol [periplasm]
   Genes: none (spontaneous)

43. H2O transport via diffusion (periplasm)
   H2O [periplasm] <=> H2O [cytosol]
   Genes: WP_055192874.1 (can also be spontaneous)

44. H2s transport (periplasm)
   Hydrogen sulfide [cytosol] => Hydrogen sulfide [periplasm]
   Genes: none (spontaneous)

45. Hexanoate transport via proton symport, reversible (periplasm)
   H+ [periplasm] + Hexanoate (n-C6:0) [periplasm] <=> H+ [cytosol] + Hexanoate (n-C6:0) [cytosol]

46. L-histidine transport via ABC system (periplasm), EC 3.6.3.21
   ATP [cytosol] + H2O [cytosol] + L-Histidine [periplasm] => ADP [cytosol] + H+ [cytosol] + L-Histidine [cytosol] + Phosphate [cytosol]
   Genes: (WP_055187978.1 and K3J57_RS01470 and WP_055191079.1 and WP_074963721.1) or (WP_055192361.1 and WP_055192362.1 and WP_055192364.1 and WP_055192366.1 and WP_055192368.1)

47. L-isoleucine transport via ABC system (periplasm)
   ATP [cytosol] + H2O [cytosol] + L-Isoleucine [periplasm] => ADP [cytosol] + H+ [cytosol] + L-Isoleucine [cytosol] + Phosphate [cytosol]
   Genes: WP_055187978.1 and K3J57_RS01470 and WP_055191079.1 and WP_074963721.1

48. KDO(2)-lipid IV A transport via ABC system (periplasm)
   ATP [cytosol] + H2O [cytosol] + KDO(2)-lipid IV(A) [cytosol] => ADP [cytosol] + H+ [cytosol] + Phosphate [cytosol] + KDO(2)-lipid IV(A) [periplasm]
   Genes: WP_055189803.1 or WP_074963691.1

49. L-leucine transport via ABC system (periplasm)
   ATP [cytosol] + H2O [cytosol] + L-Leucine [periplasm] => ADP [cytosol] + H+ [cytosol] + L-Leucine [cytosol] + Phosphate [cytosol]
   Genes: (WP_055187978.1 and K3J57_RS01470 and WP_055191079.1 and WP_074963721.1) or (WP_055192361.1 and WP_055192362.1 and WP_055192364.1 and WP_055192366.1 and WP_055192368.1)

50. L-lysine transport out via proton antiport (cytoplasm to periplasm)
   L-Lysine [cytosol] + H+ [periplasm] => H+ [cytosol] + L-Lysine [periplasm]
   Genes: WP_055192237.1 or WP_055193014.1

51. Methanol reversible transport via diffusion (periplasm)
   Methanol [periplasm] <=> Methanol [cytosol]
   Genes: none (spontaneous)

52. L-methionine transport via ABC system (periplasm)
   ATP [cytosol] + H2O [cytosol] + L-Methionine [periplasm] => ADP [cytosol] + H+ [cytosol] + L-Methionine [cytosol] + Phosphate [cytosol]
   Genes: WP_055187978.1 and K3J57_RS01470 and WP_055191079.1 and WP_074963721.1

53. Oxalate:Formate antiporter (periplasm)
   Formate [cytosol] + Oxalate [periplasm] <=> Oxalate [cytosol] + Formate [periplasm]

54. Phosphatidate transport via ABC system (n-C12:0, periplasm)
   ATP [cytosol] + H2O [cytosol] + 1,2-didodecanoyl-sn-glycerol 3-phosphate [cytosol] => ADP [cytosol] + H+ [cytosol] + Phosphate [cytosol] + 1,2-didodecanoyl-sn-glycerol 3-phosphate [periplasm]
   Genes: WP_055189803.1 or WP_074963691.1

55. Phosphatidate transport via ABC system (n-C14:0, periplasm)
   ATP [cytosol] + H2O [cytosol] + 1,2-ditetradecanoyl-sn-glycerol 3-phosphate [cytosol] => ADP [cytosol] + H+ [cytosol] + Phosphate [cytosol] + 1,2-ditetradecanoyl-sn-glycerol 3-phosphate [periplasm]
   Genes: WP_055189803.1 or WP_074963691.1

56. Phosphatidate transport via ABC system (n-C14:1, periplasm)
   ATP [cytosol] + H2O [cytosol] + 1,2-ditetradec-7-enoyl-sn-glycerol 3-phosphate [cytosol] => ADP [cytosol] + H+ [cytosol] + Phosphate [cytosol] + 1,2-ditetradec-7-enoyl-sn-glycerol 3-phosphate [periplasm]
   Genes: WP_055189803.1 or WP_074963691.1

57. Phosphatidate transport via ABC system (n-C16:0, periplasm)
   ATP [cytosol] + H2O [cytosol] + 1,2-dihexadecanoyl-sn-glycerol 3-phosphate [cytosol] => ADP [cytosol] + H+ [cytosol] + Phosphate [cytosol] + 1,2-dihexadecanoyl-sn-glycerol 3-phosphate [periplasm]
   Genes: WP_055189803.1 or WP_074963691.1

58. Phosphatidate transport via ABC system (n-C16:1, periplasm)
   ATP [cytosol] + H2O [cytosol] + 1,2-dihexadec-9-enoyl-sn-glycerol 3-phosphate [cytosol] => ADP [cytosol] + H+ [cytosol] + Phosphate [cytosol] + 1,2-dihexadec-9-enoyl-sn-glycerol 3-phosphate [periplasm]
   Genes: WP_055189803.1 or WP_074963691.1

59. Phosphatidate transport via ABC system (n-C18:0, periplasm)
   ATP [cytosol] + H2O [cytosol] + 1,2-dioctadecanoyl-sn-glycerol 3-phosphate [cytosol] => ADP [cytosol] + H+ [cytosol] + Phosphate [cytosol] + 1,2-dioctadecanoyl-sn-glycerol 3-phosphate [periplasm]
   Genes: WP_055189803.1 or WP_074963691.1

60. Phosphatidate transport via ABC system (n-C18:1, periplasm)
   ATP [cytosol] + H2O [cytosol] + 1,2-dioctadec-11-enoyl-sn-glycerol 3-phosphate [cytosol] => ADP [cytosol] + H+ [cytosol] + Phosphate [cytosol] + 1,2-dioctadec-11-enoyl-sn-glycerol 3-phosphate [periplasm]
   Genes: WP_055189803.1 or WP_074963691.1

61. Phosphatidylethanolamine transport via ABC system (n-C12:0, periplasm)
   ATP [cytosol] + H2O [cytosol] + Phosphatidylethanolamine (didodecanoyl, n-C12:0) [cytosol] => ADP [cytosol] + H+ [cytosol] + Phosphate [cytosol] + Phosphatidylethanolamine (didodecanoyl, n-C12:0) [periplasm]
   Genes: WP_055189803.1 or WP_055192676.1 or WP_074963691.1

62. Phosphatidylethanolamine transport via ABC system (n-C14:0, periplasm)
   ATP [cytosol] + H2O [cytosol] + Phosphatidylethanolamine (ditetradecanoyl, n-C14:0) [cytosol] => ADP [cytosol] + H+ [cytosol] + Phosphate [cytosol] + Phosphatidylethanolamine (ditetradecanoyl, n-C14:0) [periplasm]
   Genes: WP_055189803.1 or WP_074963691.1

63. Phosphatidylethanolamine transport via ABC system (n-C14:1, periplasm)
   ATP [cytosol] + H2O [cytosol] + Phosphatidylethanolamine (ditetradec-7-enoyl, n-C14:1) [cytosol] => ADP [cytosol] + H+ [cytosol] + Phosphate [cytosol] + Phosphatidylethanolamine (ditetradec-7-enoyl, n-C14:1) [periplasm]
   Genes: WP_055189803.1 or WP_074963691.1

64. Phosphatidylethanolamine transport via ABC system (n-C16:0, periplasm)
   ATP [cytosol] + H2O [cytosol] + Phosphatidylethanolamine (dihexadecanoyl, n-C16:0) [cytosol] => ADP [cytosol] + H+ [cytosol] + Phosphate [cytosol] + Phosphatidylethanolamine (dihexadecanoyl, n-C16:0) [periplasm]
   Genes: WP_055189803.1 or WP_055192676.1 or WP_074963691.1

65. Phosphatidylethanolamine transport via ABC system (n-C16:1, periplasm)
   ATP [cytosol] + H2O [cytosol] + Phosphatidylethanolamine (dihexadec-9enoyl, n-C16:1) [cytosol] => ADP [cytosol] + H+ [cytosol] + Phosphate [cytosol] + Phosphatidylethanolamine (dihexadec-9enoyl, n-C16:1) [periplasm]
   Genes: WP_055189803.1 or WP_055192676.1 or WP_074963691.1

66. Phosphatidylethanolamine transport via ABC system (n-C18:0, periplasm)
   ATP [cytosol] + H2O [cytosol] + Phosphatidylethanolamine (dioctadecanoyl, n-C18:0) [cytosol] => ADP [cytosol] + H+ [cytosol] + Phosphate [cytosol] + Phosphatidylethanolamine (dioctadecanoyl, n-C18:0) [periplasm]
   Genes: WP_055189803.1 or WP_055192676.1 or WP_074963691.1

67. Phosphatidylethanolamine transport via ABC system (n-C18:1, periplasm)
   ATP [cytosol] + H2O [cytosol] + Phosphatidylethanolamine (dioctadec-11-enoyl, n-C18:1) [cytosol] => ADP [cytosol] + H+ [cytosol] + Phosphate [cytosol] + Phosphatidylethanolamine (dioctadec-11-enoyl, n-C18:1) [periplasm]
   Genes: WP_055189803.1 or WP_055192676.1 or WP_074963691.1

68. Phosphatidylglycerol transport via ABC system (n-C12:0, periplasm)
   ATP [cytosol] + H2O [cytosol] + Phosphatidylglycerol (didodecanoyl, n-C12:0) [cytosol] => ADP [cytosol] + H+ [cytosol] + Phosphate [cytosol] + Phosphatidylglycerol (didodecanoyl, n-C12:0) [periplasm]
   Genes: WP_055189803.1 or WP_074963691.1

69. Phosphatidylglycerol transport via ABC system (n-C14:0, periplasm)
   ATP [cytosol] + H2O [cytosol] + Phosphatidylglycerol (ditetradecanoyl, n-C14:0) [cytosol] => ADP [cytosol] + H+ [cytosol] + Phosphate [cytosol] + Phosphatidylglycerol (ditetradecanoyl, n-C14:0) [periplasm]
   Genes: WP_055189803.1 or WP_074963691.1

70. Phosphatidylglycerol transport via ABC system (n-C14:1, periplasm)
   ATP [cytosol] + H2O [cytosol] + Phosphatidylglycerol (ditetradec-7-enoyl, n-C14:1) [cytosol] => ADP [cytosol] + H+ [cytosol] + Phosphate [cytosol] + Phosphatidylglycerol (ditetradec-7-enoyl, n-C14:1) [periplasm]
   Genes: WP_055189803.1 or WP_074963691.1

71. Phosphatidylglycerol transport via ABC system (n-C16:0, periplasm)
   ATP [cytosol] + H2O [cytosol] + Phosphatidylglycerol (dihexadecanoyl, n-C16:0) [cytosol] => ADP [cytosol] + H+ [cytosol] + Phosphate [cytosol] + Phosphatidylglycerol (dihexadecanoyl, n-C16:0) [periplasm]
   Genes: WP_055189803.1 or WP_074963691.1

72. Phosphatidylglycerol transport via ABC system (n-C16:1, periplasm)
   ATP [cytosol] + H2O [cytosol] + Phosphatidylglycerol (dihexadec-9-enoyl, n-C16:1) [cytosol] => ADP [cytosol] + H+ [cytosol] + Phosphate [cytosol] + Phosphatidylglycerol (dihexadec-9-enoyl, n-C16:1) [periplasm]
   Genes: WP_055189803.1 or WP_074963691.1

73. Phosphatidylglycerol transport via ABC system (n-C18:0, periplasm)
   ATP [cytosol] + H2O [cytosol] + Phosphatidylglycerol (dioctadecanoyl, n-C18:0) [cytosol] => ADP [cytosol] + H+ [cytosol] + Phosphate [cytosol] + Phosphatidylglycerol (dioctadecanoyl, n-C18:0) [periplasm]
   Genes: WP_055189803.1 or WP_074963691.1

74. Phosphatidylglycerol transport via ABC system (n-C18:1, periplasm)
   ATP [cytosol] + H2O [cytosol] + Phosphatidylglycerol (dioctadec-11-enoyl, n-C18:1) [cytosol] => ADP [cytosol] + H+ [cytosol] + Phosphate [cytosol] + Phosphatidylglycerol (dioctadec-11-enoyl, n-C18:1) [periplasm]
   Genes: WP_055189803.1 or WP_074963691.1

75. Phosphatidylglycerophosphate transport via ABC system (n-C12:0, periplasm)
   ATP [cytosol] + H2O [cytosol] + Phosphatidylglycerophosphate (didodecanoyl, n-C12:0) [cytosol] => ADP [cytosol] + H+ [cytosol] + Phosphate [cytosol] + Phosphatidylglycerophosphate (didodecanoyl, n-C12:0) [periplasm]
   Genes: WP_055189803.1 or WP_055192676.1 or WP_074963691.1

76. Phosphatidylglycerophosphate transport via ABC system (n-C14:0, periplasm)
   ATP [cytosol] + H2O [cytosol] + Phosphatidylglycerophosphate (ditetradecanoyl, n-C14:0) [cytosol] => ADP [cytosol] + H+ [cytosol] + Phosphate [cytosol] + Phosphatidylglycerophosphate (ditetradecanoyl, n-C14:0) [periplasm]
   Genes: WP_055189803.1 or WP_074963691.1

77. Phosphatidylglycerophosphate transport via ABC system (n-C14:1, periplasm)
   ATP [cytosol] + H2O [cytosol] + Phosphatidylglycerophosphate (ditetradec-7-enoyl, n-C14:1) [cytosol] => ADP [cytosol] + H+ [cytosol] + Phosphate [cytosol] + Phosphatidylglycerophosphate (ditetradec-7-enoyl, n-C14:1) [periplasm]
   Genes: WP_055189803.1 or WP_074963691.1

78. Phosphatidylglycerophosphate transport via ABC system (n-C16:0, periplasm)
   ATP [cytosol] + H2O [cytosol] + Phosphatidylglycerophosphate (dihexadecanoyl, n-C16:0) [cytosol] => ADP [cytosol] + H+ [cytosol] + Phosphate [cytosol] + Phosphatidylglycerophosphate (dihexadecanoyl, n-C16:0) [periplasm]
   Genes: WP_055189803.1 or WP_055192676.1 or WP_074963691.1

79. Phosphatidylglycerophosphate transport via ABC system (n-C16:1, periplasm)
   ATP [cytosol] + H2O [cytosol] + Phosphatidylglycerophosphate (dihexadec-9-enoyl, n-C16:1) [cytosol] => ADP [cytosol] + H+ [cytosol] + Phosphate [cytosol] + Phosphatidylglycerophosphate (dihexadec-9-enoyl, n-C16:1) [periplasm]
   Genes: WP_055189803.1 or WP_055192676.1 or WP_074963691.1

80. Phosphatidylglycerophosphate transport via ABC system (n-C18:0, periplasm)
   ATP [cytosol] + H2O [cytosol] + Phosphatidylglycerophosphate (dioctadecanoyl, n-C18:0) [cytosol] => ADP [cytosol] + H+ [cytosol] + Phosphate [cytosol] + Phosphatidylglycerophosphate (dioctadecanoyl, n-C18:0) [periplasm]
   Genes: WP_055189803.1 or WP_055192676.1 or WP_074963691.1

81. Phosphatidylglycerophosphate transport via ABC system (n-C18:1, periplasm)
   ATP [cytosol] + H2O [cytosol] + Phosphatidylglycerophosphate (dioctadec-11-enoyl, n-C18:1) [cytosol] => ADP [cytosol] + H+ [cytosol] + Phosphate [cytosol] + Phosphatidylglycerophosphate (dioctadec-11-enoyl, n-C18:1) [periplasm]
   Genes: WP_055189803.1 or WP_055192676.1 or WP_074963691.1

82. Phosphate transport in via three Na+ symporter (periplasm)
   3 Sodium [periplasm] + Phosphate [periplasm] => 3 Sodium [cytosol] + Phosphate [cytosol]
   Genes: WP_055191120.1

83. H+/Propionate symporter (periplasm)
   H+ [periplasm] + Propionate (n-C3:0) [periplasm] => H+ [cytosol] + Propionate (n-C3:0) [cytosol]
   Genes: WP_055192855.1

84. Na+/Propionate symporter (periplasm)
   Sodium [periplasm] + Propionate (n-C3:0) [periplasm] => Sodium [cytosol] + Propionate (n-C3:0) [cytosol]
   Genes: WP_055192855.1

85. L-proline transport via ABC system (periplasm)
   ATP [cytosol] + H2O [cytosol] + L-Proline [periplasm] => ADP [cytosol] + H+ [cytosol] + Phosphate [cytosol] + L-Proline [cytosol]
   Genes: (WP_055188660.1 and WP_055188662.1 and WP_055188667.1) or (WP_055187978.1 and K3J57_RS01470 and WP_055191079.1 and WP_074963721.1) or (WP_055192361.1 and WP_055192362.1 and WP_055192364.1 and WP_055192366.1 and WP_055192368.1)

86. L-Prolinylglycine (Pro-Gly) transport via ABC system (periplasm)
   ATP [cytosol] + H2O [cytosol] + L-Prolinylglycine [periplasm] => ADP [cytosol] + H+ [cytosol] + Phosphate [cytosol] + L-Prolinylglycine [cytosol]
   Genes: (K3J57_RS11630 and WP_055192796.1 and WP_055192797.1 and K3J57_RS12790 and WP_055192800.1) or (WP_055192796.1 and WP_055192797.1 and K3J57_RS12790 and K3J57_RS12795 and WP_055192800.1)

87. Putrescine transport via ABC system (periplasm), EC 3.6.3.31
   ATP [cytosol] + H2O [cytosol] + Putrescine [periplasm] => ADP [cytosol] + H+ [cytosol] + Phosphate [cytosol] + Putrescine [cytosol]
   Genes: WP_055189130.1 or (WP_055188887.1 and WP_055188889.1 and WP_055188891.1 and WP_055188893.1) or (WP_055188887.1 and WP_055188889.1 and WP_055188891.1 and WP_055188894.1) or (WP_055189124.1 and WP_055189126.1 and WP_055189130.1 and WP_055191102.1)

88. Pyruvate reversible transport via proton symport (periplasm)
   H+ [periplasm] + Pyruvate [periplasm] <=> H+ [cytosol] + Pyruvate [cytosol]
   Genes: WP_055192855.1

89. Pyruvate transport via sodium symport
   Sodium [periplasm] + Pyruvate [periplasm] => Sodium [cytosol] + Pyruvate [cytosol]
   Genes: WP_055192855.1

90. Salmochelin S4 transport via ABC system periplasm
   ATP [cytosol] + H2O [cytosol] + Salmochelin-S4 [cytosol] => ADP [cytosol] + H+ [cytosol] + Phosphate [cytosol] + Salmochelin-S4 [periplasm]
   Genes: WP_082392523.1

91. Spermidine transport via ABC system (periplasm), EC 3.6.3.31
   ATP [cytosol] + H2O [cytosol] + Spermidine [periplasm] => ADP [cytosol] + H+ [cytosol] + Phosphate [cytosol] + Spermidine [cytosol]
   Genes: WP_055189124.1 and WP_055189126.1 and WP_055189130.1 and WP_055191102.1

92. L-valine transport via ABC system (periplasm)
   ATP [cytosol] + H2O [cytosol] + L-Valine [periplasm] => ADP [cytosol] + H+ [cytosol] + Phosphate [cytosol] + L-Valine [cytosol]
   Genes: WP_055187978.1 and K3J57_RS01470 and WP_055191079.1 and WP_074963721.1

93. L-arabinose transport via proton symport (periplasm)
   L-Arabinose [periplasm] + H+ [periplasm] <=> L-Arabinose [cytosol] + H+ [cytosol]

94. L-arabinose transport via proton antiport (periplasm)
   L-Arabinose [cytosol] + H+ [periplasm] => H+ [cytosol] + L-Arabinose [periplasm]
   Genes: WP_082392459.1

95. L-arginine transport via ABC system (periplasm), EC 3.6.3.21
   ATP [cytosol] + H2O [cytosol] + L-Arginine [periplasm] => ADP [cytosol] + L-Arginine [cytosol] + H+ [cytosol] + Phosphate [cytosol]
   Genes: WP_055187978.1 and K3J57_RS01470 and WP_055191079.1 and WP_074963721.1

96. L-arginine transport out via proton antiport (cytoplasm to periplasm)
   L-Arginine [cytosol] + H+ [periplasm] => H+ [cytosol] + L-Arginine [periplasm]
   Genes: WP_055192237.1

97. Arsenate reversible transport via symport (periplasm)
   H+ [periplasm] + Arsenate [periplasm] <=> Arsenate [cytosol] + H+ [cytosol]

98. Arsenate transporter via sodium antiport (periplasm)
   Arsenate [cytosol] + Sodium [periplasm] => Sodium [cytosol] + Arsenate [periplasm]
   Genes: WP_055192818.1

99. D-arabinose transport via proton symport (periplasm)
   H+ [periplasm] + D Arabinose [periplasm] => H+ [cytosol] + D Arabinose [cytosol]

100. D-arabinose transport via proton antiport (periplasm)
   H+ [periplasm] + D Arabinose [cytosol] => H+ [cytosol] + D Arabinose [periplasm]
   Genes: WP_082392459.1 or WP_082392699.1

101. Glutathione export via ABC system (cytoplasm to periplasm)
   ATP [cytosol] + Reduced glutathione [cytosol] + H2O [cytosol] => ADP [cytosol] + H+ [cytosol] + Phosphate [cytosol] + Reduced glutathione [periplasm]

102. Reduced glutathione via ABC system (periplasm)
   ATP [cytosol] + H2O [cytosol] + Reduced glutathione [periplasm] => ADP [cytosol] + Reduced glutathione [cytosol] + H+ [cytosol] + Phosphate [cytosol]
   Genes: (WP_055187455.1 and WP_055187588.1 and WP_055188170.1 and WP_055188621.1) or (WP_055187455.1 and WP_055187588.1 and WP_055188621.1 and WP_055192811.1) or (WP_055187588.1 and WP_055188170.1 and WP_055188619.1 and WP_055188621.1)

103. Indole transport via proton symport, irreversible (periplasm)
   H+ [cytosol] + Indole [cytosol] => H+ [periplasm] + Indole [periplasm]
   Genes: WP_055190389.1 or WP_055192671.1 or (WP_055190104.1 and WP_055192671.1) or (WP_055192672.1 and WP_055192816.1) or (WP_055190104.1 and WP_055190755.1 and WP_055192671.1) or (WP_055190755.1 and WP_055192671.1 and WP_055192672.1)

104. Indole transport via proton symport, reversible (periplasm)
   H+ [periplasm] + Indole [periplasm] <=> H+ [cytosol] + Indole [cytosol]

105. Lactose transport via proton aniport (periplasm)
   Lactose [cytosol] + H+ [periplasm] => H+ [cytosol] + Lactose [periplasm]
   Genes: WP_082392459.1

106. Lactose transport via proton symport (periplasm)
   H+ [periplasm] + Lactose [periplasm] <=> H+ [cytosol] + Lactose [cytosol]

107. Melibiose transport in via symport (periplasm)
   H+ [periplasm] + Melibiose [periplasm] => H+ [cytosol] + Melibiose [cytosol]

108. Melibiose transport in via antiport (periplasm)
   Melibiose [cytosol] + H+ [periplasm] => H+ [cytosol] + Melibiose [periplasm]
   Genes: WP_082392459.1

109. L-threonine efflux transport via proton antiport (periplasm)
   L-Threonine [cytosol] + H+ [periplasm] => H+ [cytosol] + L-Threonine [periplasm]
   Genes: WP_055187795.1

110. L-threonine reversible transport via proton symport (periplasm)
   H+ [periplasm] + L-Threonine [periplasm] <=> H+ [cytosol] + L-Threonine [cytosol]

Subsystem: Transport, Inner Membrane